Exopolysaccharide biosynthesis - Candidatus Nitrosocosmicus oleophilus
KEGG pathway taa00543
Organism: Candidatus Nitrosocosmicus oleophilus (Prokaryotes > Archaea > Nitrososphaerota > Nitrosocosmicus)
The steps and any description are KEGG's general ones. This genome's genes are matched to them by orthology.
Class: Metabolism > Glycan biosynthesis and metabolism

Extracellular polysaccharides or exopolysaccharides (EPS) are diverse macromolecules synthesized by microorganisms and secreted into the surrounding environment. Major parts of biofilms for bacterial communities are formed by exopolysaccharides, such as colonic acid, alginate, Psl polysaccharide, poly-N-acetyl-glucosamine and vibrio polysaccharide. Other examples of EPSs include amylovoran and stewartan in plant-pathogenic bacteria, as well as industrially used xanthan.

[Genes]
  pgaC_3 (NMY3_03400): Poly-beta-1,6-N-acetyl-D-glucosamine synthase [K11936; EC 2.4.1.-]
